MapMan bin: External stimuli response > pathogen > defense mechanisms > systemic acquired resistance (SAR)
Species: Populus trichocarpa
Database: MapMan bin assignment (PLAZA 5.0)
Identifier: 26.9.3.1
Parent bin: External stimuli response > pathogen > defense mechanisms
Child terms with annotated genes: External stimuli response > pathogen > defense mechanisms > systemic acquired resistance (SAR) > regulatory protein (NPR1) (1); External stimuli response > pathogen > defense mechanisms > systemic acquired resistance (SAR) > NPR1-interactive transcription factor (TGA) (5); External stimuli response > pathogen > defense mechanisms > systemic acquired resistance (SAR) > regulatory protein (SNI1) (1); External stimuli response > pathogen > defense mechanisms > systemic acquired resistance (SAR) > regulatory protein (CBP60/SARD) (12); External stimuli response > pathogen > defense mechanisms > systemic acquired resistance (SAR) > pipecolic acid metabolism (8)

External stimuli response > pathogen > defense mechanisms > systemic acquired resistance (SAR) > regulatory protein (NPR1) (1):
- LOC7497604 (BTB/POZ domain and ankyrin repeat-containing protein NPR1)

External stimuli response > pathogen > defense mechanisms > systemic acquired resistance (SAR) > NPR1-interactive transcription factor (TGA) (5):
LOC18094348, LOC7464099, LOC7460251, LOC7483943, LOC7479671

External stimuli response > pathogen > defense mechanisms > systemic acquired resistance (SAR) > regulatory protein (SNI1) (1):
- LOC18103105 (negative regulator of systemic acquired resistance SNI1)

External stimuli response > pathogen > defense mechanisms > systemic acquired resistance (SAR) > regulatory protein (CBP60/SARD) (12):
LOC18097458, LOC7458019, LOC7475643, LOC18098615, LOC7461593, LOC7453751, LOC7493515, LOC7489462, LOC7485589, LOC7478912, LOC7485590, LOC7455668

External stimuli response > pathogen > defense mechanisms > systemic acquired resistance (SAR) > pipecolic acid metabolism (8):
- LOC18100292 (probable flavin-containing monooxygenase 1)
- LOC7458724 (probable sarcosine oxidase)
- LOC7456208 (probable flavin-containing monooxygenase 1)
- LOC18099211 (probable LL-diaminopimelate aminotransferase, chloroplastic)
- LOC7495130 (aminotransferase ALD1, chloroplastic)
- LOC7494533 (protein SAR DEFICIENT 4)
- LOC18100732 (probable sarcosine oxidase)
- LOC7480177 (aminotransferase ALD1, chloroplastic)
